One subsystem of Path2Models BMID000000141064, a genome-scale metabolic model of Pectobacterium wasabiae (strain WPP163): 3 reactions and 3 genes.
The model assigns no subsystems; reactions are grouped by the KEGG pathway of their KEGG reaction, so a group may be only a fragment of its pathway. Arrows are two-way because the pipeline did not curate directions.

1. L-Valine:2-oxoglutarate aminotransferase, EC 2.6.1.42, 2.6.1.6
   3-methyl-2-oxobutanoate + L-glutamate ⇌ L-valine zwitterion + 2-oxoglutarate  (intracellular)
   Genes: Pecwa_4219 or Pecwa_0062 or Pecwa_1490
   KEGG R01214

2. L-Isoleucine:2-oxoglutarate aminotransferase, EC 2.6.1.42, 2.6.1.67
   2-oxoglutarate + L-isoleucine zwitterion ⇌ (S)-3-methyl-2-oxovalerate + L-glutamate  (intracellular)
   Genes: Pecwa_4219
   KEGG R02199

3. L-Leucine:2-oxoglutarate aminotransferase, EC 2.6.1.42, 2.6.1.6, 2.6.1.67
   4-methyl-2-oxopentanoate + L-glutamate ⇌ L-leucine zwitterion + 2-oxoglutarate  (intracellular)
   Genes: Pecwa_4219
   KEGG R01090

Subsystem: Glucosinolate biosynthesis